Organism: Homo sapiens

Components:
UBAC2 (Ubiquitin-associated domain-containing protein 2, UniProt Q8NBM4)
SLC38A2 (Sodium-coupled neutral amino acid symporter 2, UniProt Q96QD8)

hu.MAP: huMAP3_07732.1
Evidence: machine learning method evidence used in automatic assertion (ECO:0008004)

Complex: Predicted complex SLC38A2-UBAC2
Complex Portal accession: CPX-18234